A KEGG organism pathway
Organism: Pelecanus crispus (Dalmatian pelican) (Eukaryotes > Animals > Birds > other Neoaves)
The steps and any description are KEGG's general ones. This genome's genes are matched to them by orthology.

Reaction sequence 1:
1. Lactosylceramide => Lc3Cer. UDP-N-acetyl-D-glucosamine + Lactosylceramide <=> UDP + Lc3Cer (R05971, EC 2.4.1.206). Catalysed by beta-1,3-N-acetylglucosaminyltransferase 5: B3GNT5 (104036519).
2. Lc3Cer => Lc4Cer. UDP-D-galactose + Lc3Cer <=> UDP + Lc4Cer (R06006, EC 2.4.1.86). Catalysed by beta-1,3-galactosyltransferase 5: B3GALT5 (104029441); beta-1,3-galactosyltransferase 1: B3GALT1 (104036227); beta-1,3-galactosyltransferase 2: 104025438, 104028505, B3GALT2 (104036542).

Further reactions:
  Lc3Cer => Paragloboside. UDP-D-galactose + Lc3Cer <=> UDP + Paragloboside (R05977, EC 2.4.1.275, 2.4.1.-). Catalysed by beta-1,4-galactosyltransferase 1: B4GALT1 (104025828); beta-1,4-galactosyltransferase 2: B4GALT2 (104037999); beta-1,4-galactosyltransferase 3: B4GALT3 (104027585); beta-1,4-galactosyltransferase 4: B4GALT4 (104027586).
  Lc4Cer => 3'-isoLM1. CMP-N-acetylneuraminate + Lc4Cer <=> CMP + 3'-isoLM1 (R06153, EC 2.4.3.6). Catalysed by N-acetyllactosaminide alpha-2,3-sialyltransferase (sialyltransferase 6): ST3GAL3 (104029583); beta-galactoside alpha-2,3-sialyltransferase (sialyltransferase 4C): ST3GAL4 (104038934).
  3'-isoLM1 => Fuc-3'-isoLM1. GDP-L-fucose + 3'-isoLM1 <=> GDP + Fuc-3'-isoLM1 (R06165, EC 2.4.1.65). Catalysed by galactoside 3(4)-fucosyltransferase 3: 104039042.
  Lc4Cer => Fuc-Lc4Cer. GDP-L-fucose + Lc4Cer <=> GDP + Fuc-Lc4Cer (R06155, EC 2.4.1.65). Catalysed by galactoside 3(4)-fucosyltransferase 3: 104039042.
  IV2Fuc-Lc4Cer => IV2Fuc,III4Fuc-Lc4Cer. GDP-L-fucose + IV2Fuc-Lc4Cer <=> GDP + IV2Fuc,III4Fuc-Lc4Cer (R06163, EC 2.4.1.65). Catalysed by galactoside 3(4)-fucosyltransferase 3: 104039042.
  IV2Fuc-Lc4Cer => Type IA glycolipid. UDP-N-acetyl-D-galactosamine + IV2Fuc-Lc4Cer <=> UDP + Type IA glycolipid (R06167, EC 2.4.1.40). Catalysed by histo-blood group ABO system transferase: 104028332.
  Type IA glycolipid => ALeb glycolipid. GDP-L-fucose + Type IA glycolipid <=> GDP + ALeb glycolipid (R06162, EC 2.4.1.65). Catalysed by galactoside 3(4)-fucosyltransferase 3: 104039042.
  IV2Fuc-Lc4Cer => Type IB glycolipid. UDP-D-galactose + IV2Fuc-Lc4Cer <=> UDP + Type IB glycolipid (R06168, EC 2.4.1.37). Catalysed by histo-blood group ABO system transferase: 104028332.
  Type IB glycolipid => BLeb glycolipid. GDP-L-fucose + Type IB glycolipid <=> GDP + BLeb glycolipid (R06164, EC 2.4.1.65). Catalysed by galactoside 3(4)-fucosyltransferase 3: 104039042.
  Paragloboside => nLc5Cer. UDP-N-acetyl-D-glucosamine + Paragloboside <=> UDP + nLc5Cer (R05975, EC 2.4.1.149). Catalysed by N-acetyllactosaminide beta-1,3-N-acetylglucosaminyltransferase: B3GNT2 (104030819); beta-1,3-N-acetylglucosaminyltransferase 3: B3GNT3 (104035360); beta-1,3-N-acetylglucosaminyltransferase 4: B3GNT4 (104031680).
  nLc5Cer => nLc6Cer. UDP-D-galactose + nLc5Cer <=> UDP + nLc6Cer (R06033, EC 2.4.1.-). Catalysed by beta-1,4-galactosyltransferase 1: B4GALT1; beta-1,4-galactosyltransferase 3: B4GALT3; beta-1,4-galactosyltransferase 4: B4GALT4.
  nLc6Cer => nLc7Cer. UDP-N-acetyl-D-glucosamine + nLc6Cer <=> UDP + nLc7Cer (R05974, EC 2.4.1.149). Catalysed by N-acetyllactosaminide beta-1,3-N-acetylglucosaminyltransferase: B3GNT2; beta-1,3-N-acetylglucosaminyltransferase 3: B3GNT3.
  VI2Fuc-nLc6 => (Gal)3 (Glc)1 (GlcNAc)2 (LFuc)2 (Cer)1. GDP-L-fucose + VI2Fuc-nLc6 <=> GDP + G00081 (R06076, EC 2.4.1.152, 2.4.1.65). Catalysed by galactoside 3(4)-fucosyltransferase 3: 104039042; 4-galactosyl-N-acetylglucosaminide 3-alpha-L-fucosyltransferase: FUT9 (104032905).
  (Gal)3 (Glc)1 (GlcNAc)2 (LFuc)2 (Cer)1 => Trifucosyl Lewis y. GDP-L-fucose + G00081 <=> GDP + Trifucosyl Lewis y (R06227, EC 2.4.1.152, 2.4.1.65). Catalysed by galactoside 3(4)-fucosyltransferase 3: 104039042; 4-galactosyl-N-acetylglucosaminide 3-alpha-L-fucosyltransferase: FUT9.
  VI2Fuc-nLc6 => (Gal)4 (Glc)1 (GlcNAc)2 (LFuc)1 (Cer)1. UDP-D-galactose + VI2Fuc-nLc6 <=> UDP + G00083 (R06190, EC 2.4.1.37). Catalysed by histo-blood group ABO system transferase: 104028332.
  VI2Fuc-nLc6 => (Gal)3 (GalNAc)1 (Glc)1 (GlcNAc)2 (LFuc)1 (Cer)1. UDP-N-acetyl-D-galactosamine + VI2Fuc-nLc6 <=> UDP + G00072 (R06193, EC 2.4.1.40). Catalysed by histo-blood group ABO system transferase: 104028332.
  nLc6Cer => VI3NeuAc-nLc6Cer. CMP-N-acetylneuraminate + nLc6Cer <=> CMP + VI3NeuAc-nLc6Cer (R06037, EC 2.4.3.6). Catalysed by N-acetyllactosaminide alpha-2,3-sialyltransferase (sialyltransferase 10): ST3GAL6 (104037485).
  nLc6Cer => V3Fuc-nLc6Cer. GDP-L-fucose + nLc6Cer <=> GDP + V3Fuc-nLc6Cer (R06038, EC 2.4.1.152, 2.4.1.65). Catalysed by galactoside 3(4)-fucosyltransferase 3: 104039042; 4-galactosyl-N-acetylglucosaminide 3-alpha-L-fucosyltransferase: FUT9.
  V3Fuc-nLc6Cer => V3Fuc,III3Fuc-nLc6Cer. GDP-L-fucose + V3Fuc-nLc6Cer <=> GDP + V3Fuc,III3Fuc-nLc6Cer (R06221, EC 2.4.1.152, 2.4.1.65). Catalysed by galactoside 3(4)-fucosyltransferase 3: 104039042; 4-galactosyl-N-acetylglucosaminide 3-alpha-L-fucosyltransferase: FUT9.
  nLc6Cer => III3Fuc-nLc6Cer. GDP-L-fucose + nLc6Cer <=> GDP + III3Fuc-nLc6Cer (R06230, EC 2.4.1.152, 2.4.1.65). Catalysed by galactoside 3(4)-fucosyltransferase 3: 104039042; 4-galactosyl-N-acetylglucosaminide 3-alpha-L-fucosyltransferase: FUT9.
  Type II B antigen => III3,IV2Fuca,IV3Gala-nLc4-Cer. Type II B antigen + GDP-L-fucose <=> III3,IV2Fuca,IV3Gala-nLc4-Cer + GDP (R13174, EC 2.4.1.65). Catalysed by galactoside 3(4)-fucosyltransferase 3: 104039042.
  IV2Fuc-nLc4Cer => Type II B antigen. UDP-D-galactose + IV2Fuc-nLc4Cer <=> UDP + Type II B antigen (R06029, EC 2.4.1.37). Catalysed by histo-blood group ABO system transferase: 104028332.
  IV2Fuc-nLc4Cer => III3,IV2Fuc-nLc4Cer. GDP-L-fucose + IV2Fuc-nLc4Cer <=> GDP + III3,IV2Fuc-nLc4Cer (R06095, EC 2.4.1.152, 2.4.1.65). Catalysed by galactoside 3(4)-fucosyltransferase 3: 104039042; 4-galactosyl-N-acetylglucosaminide 3-alpha-L-fucosyltransferase: FUT9.
  IV2Fuc-nLc4Cer => Type II A antigen. UDP-N-acetyl-D-galactosamine + IV2Fuc-nLc4Cer <=> UDP + Type II A antigen (R06187, EC 2.4.1.40). Catalysed by histo-blood group ABO system transferase: 104028332.
  Type II A antigen => III3,IV2Fuca,IV3GalNAca-nLc4-Cer. Type II A antigen + GDP-L-fucose <=> III3,IV2Fuca,IV3GalNAca-nLc4-Cer + GDP (R13173, EC 2.4.1.65). Catalysed by galactoside 3(4)-fucosyltransferase 3: 104039042.
  Paragloboside => III3Fuc-nLc4Cer. GDP-L-fucose + Paragloboside <=> GDP + III3Fuc-nLc4Cer (R06025, EC 2.4.1.152, 2.4.1.65). Catalysed by galactoside 3(4)-fucosyltransferase 3: 104039042; 4-galactosyl-N-acetylglucosaminide 3-alpha-L-fucosyltransferase: FUT9.
  Paragloboside => Sialyl-3-paragloboside. CMP-N-acetylneuraminate + Paragloboside <=> CMP + Sialyl-3-paragloboside (R06026, EC 2.4.3.6). Catalysed by N-acetyllactosaminide alpha-2,3-sialyltransferase (sialyltransferase 10): ST3GAL6.
  Sialyl-3-paragloboside => 3',8'-LD1. CMP-N-acetylneuraminate + Sialyl-3-paragloboside <=> CMP + 3',8'-LD1 (R06032, EC 2.4.3.8). Catalysed by alpha-N-acetylneuraminate alpha-2,8-sialyltransferase (sialyltransferase 8A): ST8SIA1 (104034257).
  Sialyl-3-paragloboside => IV3NeuAc,III3Fuc-nLc4Cer. GDP-L-fucose + Sialyl-3-paragloboside <=> GDP + IV3NeuAc,III3Fuc-nLc4Cer (R06075, EC 2.4.1.65, 2.4.1.-). Catalysed by galactoside 3(4)-fucosyltransferase 3: 104039042; galactoside alpha-1,3-fucosyltransferase 7: FUT7 (104035977).
  Paragloboside => IV4Gala-nLc4-Cer. UDP-D-galactose + Paragloboside <=> UDP + IV4Gala-nLc4-Cer (R11375, EC 2.4.1.228). Catalysed by lactosylceramide 4-alpha-galactosyltransferase: A4GALT (104024717), 104037741.
  Paragloboside => PX2. UDP-N-acetyl-D-galactosamine + Paragloboside <=> UDP + PX2 (R11378, EC 2.4.1.79). Catalysed by galactosylgalactosylglucosylceramide beta-D-acetylgalactosaminyltransferase: B3GALNT1 (104028548).
  Type IIIH glycolipid => Type IIIA glycolipid. UDP-N-acetyl-D-galactosamine + Type IIIH glycolipid <=> UDP + Type IIIA glycolipid (R06197, EC 2.4.1.40). Catalysed by histo-blood group ABO system transferase: 104028332.
  nLc8Cer => (Gal)4 (Glc)1 (GlcNAc)3 (LFuc)1 (Cer)1. GDP-L-fucose + nLc8Cer <=> GDP + G00084 (R06039, EC 2.4.1.152, 2.4.1.65). Catalysed by galactoside 3(4)-fucosyltransferase 3: 104039042; 4-galactosyl-N-acetylglucosaminide 3-alpha-L-fucosyltransferase: FUT9.
  (Gal)4 (Glc)1 (GlcNAc)3 (LFuc)1 (Cer)1 => (Gal)4 (Glc)1 (GlcNAc)3 (LFuc)2 (Cer)1. GDP-L-fucose + G00084 <=> GDP + G00085 (R06222, EC 2.4.1.152, 2.4.1.65). Catalysed by galactoside 3(4)-fucosyltransferase 3: 104039042; 4-galactosyl-N-acetylglucosaminide 3-alpha-L-fucosyltransferase: FUT9.
  (Gal)4 (Glc)1 (GlcNAc)3 (LFuc)2 (Cer)1 => (Gal)4 (Glc)1 (GlcNAc)3 (LFuc)3 (Cer)1. GDP-L-fucose + G00085 <=> GDP + G00086 (R06224, EC 2.4.1.152, 2.4.1.65). Catalysed by galactoside 3(4)-fucosyltransferase 3: 104039042; 4-galactosyl-N-acetylglucosaminide 3-alpha-L-fucosyltransferase: FUT9.
  (Gal)4 (GalNAc)1 (Glc)1 (GlcNAc)2 (LFuc)2 (Cer)1 => Type IIIAb. UDP-N-acetyl-D-galactosamine + G00074 <=> UDP + Type IIIAb (R06191, EC 2.4.1.40). Catalysed by histo-blood group ABO system transferase: 104028332.

The pathway described above: Glycosphingolipid biosynthesis - lacto and neolacto series - Pelecanus crispus (Dalmatian pelican)
KEGG pathway pcri00601
Class: Metabolism > Glycan biosynthesis and metabolism

Modules complete in this genome:
  Glycosphingolipid biosynthesis, lacto-series, LacCer => Lc4Cer (M00070)
  Glycosphingolipid biosynthesis, neolacto-series, LacCer => nLc4Cer (M00071)
